Tetrahydrofolate interconversion in Pseudomonas savastanoi pv. phaseolicola 1448A

Class: One-carbon metabolism. Proteins placed by automatic annotation (unreviewed entries).

Member: methylenetetrahydrofolate reductase (NADH) (EC 1.5.1.54); methylenetetrahydrofolate reductase [NAD(P)H] (EC 1.5.1.20). Genes: metF (PSPPH_0450, Q48PB6)
  (6S)-5-methyl-5,6,7,8-tetrahydrofolate + NAD(+) = (6R)-5,10-methylene-5,6,7,8-tetrahydrofolate + NADH + H(+) [RHEA:19821]
